Organism: Comamonas kerstersii. Proteins placed by automatic annotation (unreviewed entries).

Sub-pathway: phosphatidylglycerol from CDP-diacylglycerol
Step 2 of 2: phosphatidylglycerophosphatase (EC 3.1.3.27). Genes: AS359_02760 (A0A0W7Z085)
  a 1,2-diacyl-sn-glycero-3-phospho-(1'-sn-glycero-3'-phosphate) + H2O = a 1,2-diacyl-sn-glycero-3-phospho-(1'-sn-glycerol) + phosphate [RHEA:33751]

Pathway: phosphatidylglycerol biosynthesis (phospholipid metabolism) in Comamonas kerstersii.
